Organism: Oryza sativa Japonica Group

Receptors in cell-cell communication lists:
C7J409: listed by PlantPhoneDB; from orthologs
Os01g0364100: listed by PlantPhoneDB; from orthologs
Os02g0111600: listed by PlantPhoneDB; from orthologs
Os02g0807800: listed by PlantPhoneDB; from orthologs
Os03g0225700: listed by PlantPhoneDB; from orthologs
Os06g0170100: listed by PlantPhoneDB; from orthologs
Os06g0705200: listed by PlantPhoneDB; from orthologs
Os09g0561600: listed by PlantPhoneDB; from orthologs
Os09g0562600: listed by PlantPhoneDB; from orthologs
Q0DJ78: listed by PlantPhoneDB; from orthologs
Q0J111: listed by PlantPhoneDB; from orthologs
Q0J4N7: listed by PlantPhoneDB; from orthologs
Q0J9H6: listed by PlantPhoneDB; from orthologs
Q5VSC1: listed by PlantPhoneDB; from orthologs
Q5W6V9: listed by PlantPhoneDB; from orthologs
Q5Z8A9: listed by PlantPhoneDB; from orthologs
Q5Z8U0: listed by PlantPhoneDB; from orthologs
Q653C0: listed by PlantPhoneDB; from orthologs
Q653D0: listed by PlantPhoneDB; from orthologs
Q653D1: listed by PlantPhoneDB; from orthologs
Q6K1S9: listed by PlantPhoneDB; from orthologs
Q6K4J3: listed by PlantPhoneDB; from orthologs
Q6Z8Y6: listed by PlantPhoneDB; from orthologs
Q6ZK05: listed by PlantPhoneDB; from orthologs
Q6ZK06: listed by PlantPhoneDB; from orthologs
Q7XKV8: listed by PlantPhoneDB; from orthologs
Q7XMP2: listed by PlantPhoneDB; from orthologs
Q84SY9: listed by PlantPhoneDB; from orthologs

Ligand: Os05g0104700